EMBL GEMs Bavariicoccus seileri DSM 19936: Nucleotide Metabolism
Organism: Bavariicoccus seileri DSM 19936
3 reactions and 3 genes.
The model file names no subsystems; reactions are grouped by the subsystem or pathway that their identifiers have in BiGG, VMH, KEGG or MetaCyc, so a group may be only a fragment of its pathway.

1. Adenylate kinase (Inorganic triphosphate) (ADK2), EC 2.7.4.3
   AMP + Inorganic triphosphate ⇌ ADP + Diphosphate  (cytosol)
   Genes: WP_022796210.1

2. CTP synthase  NH3 (CTPS1), EC 6.3.4.2
   ATP + Ammonium + UTP → ADP + CTP + 2 H+ + Phosphate  (cytosol)
   Genes: WP_022796738.1

3. 5-Methylcytosine aminohydrolase (MCSNAH), EC 3.5.4.1
   H+ + H2O + 5-Methylcytosine ⇌ Ammonium + Thymine  (cytosol)
   Genes: WP_022797205.1

Genes: WP_022796210.1, WP_022796738.1, WP_022797205.1